Organism: Brachypodium distachyon
Source: MapMan bin assignment (PLAZA 5.0)

Cyclodeaminase (1):
LOC100846628

Pipecolate N-hydroxylase (1):
LOC100826724

Pipecolate oxidase (3):
LOC100834395, LOC100834553, LOC100834853

MapMan bin: External stimuli response > pathogen > defense mechanisms > systemic acquired resistance (SAR) > pipecolic acid metabolism
Identifier: 26.9.3.1.5
Parent bin: External stimuli response > pathogen > defense mechanisms > systemic acquired resistance (SAR)
Child terms with annotated genes: External stimuli response > pathogen > defense mechanisms > systemic acquired resistance (SAR) > pipecolic acid metabolism > cyclodeaminase (SARD4) (1); External stimuli response > pathogen > defense mechanisms > systemic acquired resistance (SAR) > pipecolic acid metabolism > pipecolate N-hydroxylase (FMO1) (1); External stimuli response > pathogen > defense mechanisms > systemic acquired resistance (SAR) > pipecolic acid metabolism > pipecolate oxidase (SOX) (3)
